Path2Models BMID000000141880: Thiamine metabolism
Organism: Mycobacterium ulcerans (strain Agy99)
10 reactions and 12 genes.
The model assigns no subsystems; reactions are grouped by the KEGG pathway of their KEGG reaction, so a group may be only a fragment of its pathway. Arrows are two-way because the pipeline did not curate directions.

reaction | equation | compartment | EC | gene rule | PMID
MNXR17317_i: glycine oxidase | 2-iminoacetate <=> glycine | intracellular | 1.4.3.19 | MUL_2805 | -
MNXR48815_i: L-cysteine:[ThiI] sulfurtransferase | L-cysteine zwitterion + [Enzyme]-cysteine <=> L-alanine zwitterion + [Enzyme]-S-sulfanylcysteine | intracellular | 2.8.1.7 | MUL_1865 or MUL_1927 | -
MNXR55840_i: ATP:4-amino-2-methyl-5-phosphomethylpyrimidine phosphotransferase | 2-Methyl-4-amino-5-hydroxymethylpyrimidine diphosphate + ADP <=> ATP + 4-amino-2-methyl-5-phosphonatomethylpyrimidine(2-) | intracellular | 2.7.4.7 | MUL_3599 or MetaCyc_GCUY_3734_MONOMER | -
MNXR2985_i: ATP:4-amino-5-hydroxymethyl-2-methylpyrimidine 5-phosphotransferase | H(+) + ADP + 4-amino-2-methyl-5-phosphonatomethylpyrimidine(2-) <=> ATP + 4-amino-5-hydroxymethyl-2-methylpyrimidine | intracellular | 2.7.1.49 | MUL_3599 | -
MNXR15334_i: R03472 | 4-amino-5-hydroxymethyl-2-methylpyrimidine <=> 5-amino-1-(5-phosphonato-D-ribosyl)imidazol-3-ium | intracellular | - | MUL_3600 | -
MNXR55960_i: 2-methyl-4-amino-5-hydroxymethylpyrimidine-diphosphate:4-methyl-5-(2-phosphoethyl)-thiazole 2-methyl-4-aminopyridine-5-methenyltransferase | H(+) + 2-Methyl-4-amino-5-hydroxymethylpyrimidine diphosphate + 4-methyl-5-(2-phosphonatooxyethyl)thiazole(2-) <=> diphosphate(3-) + thiamine(1+) monophosphate(2-) | intracellular | 2.5.1.3 | MUL_2806 or MetaCyc_GCUY_2949_MONOMER | -
MNXR55959_i: ATP:thiamin-phosphate phosphotransferase | ATP + thiamine(1+) monophosphate(2-) <=> ADP + Thiamine diphosphate | intracellular | 2.7.4.16 | MUL_1978 or MetaCyc_GCUY_2144_MONOMER | -
MNXR55934_i: Thiamin diphosphate phosphohydrolase | H2O + Thiamine diphosphate <=> H(+) + thiamine(1+) monophosphate(2-) + phosphate | intracellular | 3.6.1.15 | MUL_1978 | -
MNXR1819_i: 1-Deoxy-D-xylulose-5-phosphate pyruvate-lyase (carboxylating) | H(+) + pyruvate + D-glyceraldehyde 3-phosphate <=> CO(2) + 1-deoxy-D-xylulose 5-phosphate(2-) | intracellular | 2.2.1.7 | MUL_3319 or MetaCyc_GCUY_3453_MONOMER | -
MNXR2946_i: ATP:4-methyl-5-(2-hydroxyethyl)-thiazole 2-phosphotransferase | H(+) + ADP + 4-methyl-5-(2-phosphonatooxyethyl)thiazole(2-) <=> ATP + 5-(2-hydroxyethyl)-4-methylthiazole | intracellular | 2.7.1.50 | - | -

Genes: MUL_1978, MetaCyc_GCUY_2144_MONOMER, MUL_2805, MUL_1865, MUL_1927, MUL_3600, MUL_3599, MetaCyc_GCUY_3734_MONOMER, MUL_2806, MetaCyc_GCUY_2949_MONOMER, MUL_3319, MetaCyc_GCUY_3453_MONOMER